Pathway: N-Glycan biosynthesis - Tachysurus fulvidraco (yellow catfish)
KEGG pathway tfd00510
Organism: Tachysurus fulvidraco (yellow catfish) (Eukaryotes > Animals > Fishes > Siluriformes)
Genes are placed on KEGG's reference pathway by orthology. The organism may not use every step.
Class: Metabolism > Glycan biosynthesis and metabolism

N-glycan precursor biosynthesis (module M00055, complete in this genome)
1) Dolichyl phosphate => N-Acetyl-D-glucosaminyldiphosphodolichol. UDP-N-acetyl-alpha-D-glucosamine + Dolichyl phosphate <=> UMP + N-Acetyl-D-glucosaminyldiphosphodolichol (R05969, EC 2.7.8.15). Catalysed by UDP-N-acetylglucosamine--dolichyl-phosphate N-acetylglucosaminephosphotransferase: dpagt1 (113655178).
2) N-Acetyl-D-glucosaminyldiphosphodolichol => N,N'-Chitobiosyldiphosphodolichol. UDP-N-acetyl-D-glucosamine + N-Acetyl-D-glucosaminyldiphosphodolichol <=> UDP + N,N'-Chitobiosyldiphosphodolichol (R05970, EC 2.4.1.141). Catalysed by beta-1,4-N-acetylglucosaminyltransferase: zgc:92907 (113636125), alg13 (113638630); beta-1,4-N-acetylglucosaminyltransferase: alg14 (113644880).
3) N,N'-Chitobiosyldiphosphodolichol => (GlcNAc)2 (Man)1 (PP-Dol)1. GDP-D-mannose + N,N'-Chitobiosyldiphosphodolichol <=> GDP + G00003 (R05972, EC 2.4.1.142). Catalysed by beta-1,4-mannosyltransferase: alg1 (113637454).
4) (GlcNAc)2 (Man)1 (PP-Dol)1 => (GlcNAc)2 (Man)2 (PP-Dol)1. GDP-D-mannose + G00003 <=> GDP + G00004 (R05973, EC 2.4.1.132). Catalysed by alpha-1,3/alpha-1,6-mannosyltransferase: alg2 (113660411).
5) (GlcNAc)2 (Man)2 (PP-Dol)1 => (GlcNAc)2 (Man)3 (PP-Dol)1. GDP-D-mannose + G00004 <=> GDP + G00005 (R06238, EC 2.4.1.257). Catalysed by alpha-1,3/alpha-1,6-mannosyltransferase: alg2.
6) (GlcNAc)2 (Man)3 (PP-Dol)1 => (GlcNAc)2 (Man)4 (PP-Dol)1. G00005 + GDP-D-mannose <=> G10526 + GDP (R06127, EC 2.4.1.131). Catalysed by alpha-1,2-mannosyltransferase: alg11 (113648987).
7) (GlcNAc)2 (Man)4 (PP-Dol)1 => (GlcNAc)2 (Man)5 (PP-Dol)1. G10526 + GDP-D-mannose <=> G00006 + GDP (R06128, EC 2.4.1.131). Catalysed by alpha-1,2-mannosyltransferase: alg11.
8) (GlcNAc)2 (Man)5 (PP-Dol)1 => (GlcNAc)2 (Man)6 (PP-Dol)1. Dolichyl phosphate D-mannose + G00006 <=> Dolichyl phosphate + G10595 (R06258, EC 2.4.1.258). Catalysed by alpha-1,3-mannosyltransferase: alg3 (113640667).
9) (GlcNAc)2 (Man)6 (PP-Dol)1 => (GlcNAc)2 (Man)7 (PP-Dol)1. Dolichyl phosphate D-mannose + G10595 <=> Dolichyl phosphate + G10596 (R06259, EC 2.4.1.259). Catalysed by alpha-1,2-mannosyltransferase: alg9 (113663403).
10) (GlcNAc)2 (Man)7 (PP-Dol)1 => (GlcNAc)2 (Man)8 (PP-Dol)1. Dolichyl phosphate D-mannose + G10596 <=> Dolichyl phosphate + G10597 (R06260, EC 2.4.1.260). Catalysed by alpha-1,6-mannosyltransferase: alg12 (113645776).
11) (GlcNAc)2 (Man)8 (PP-Dol)1 => (GlcNAc)2 (Man)9 (PP-Dol)1. Dolichyl phosphate D-mannose + G10597 <=> Dolichyl phosphate + G00007 (R06261, EC 2.4.1.261). Catalysed by alpha-1,2-mannosyltransferase: alg9.
12) From the substrate of step 1: Dolichyl phosphate => Dolichyl beta-D-glucosyl phosphate. UDP-glucose + Dolichyl phosphate <=> UDP + Dolichyl beta-D-glucosyl phosphate (R01005, EC 2.4.1.117). Catalysed by dolichyl-phosphate beta-glucosyltransferase: alg5 (113637624).
13) Dolichyl beta-D-glucosyl phosphate + (GlcNAc)2 (Man)9 (PP-Dol)1 => (Glc)1 (GlcNAc)2 (Man)9 (PP-Dol)1. Dolichyl D-glucosyl phosphate + G00007 <=> Dolichyl phosphate + G10598 (R06262, EC 2.4.1.267). Catalysed by alpha-1,3-glucosyltransferase: alg6 (113643135).
14) (Glc)1 (GlcNAc)2 (Man)9 (PP-Dol)1 => (Glc)2 (GlcNAc)2 (Man)9 (PP-Dol)1. Dolichyl D-glucosyl phosphate + G10598 <=> Dolichyl phosphate + G10599 (R06263, EC 2.4.1.265). Catalysed by alpha-1,3-glucosyltransferase: alg8 (113634964).
15) (Glc)2 (GlcNAc)2 (Man)9 (PP-Dol)1 => (Glc)3 (GlcNAc)2 (Man)9 (PP-Dol)1. Dolichyl D-glucosyl phosphate + G10599 <=> Dolichyl phosphate + G00008 (R06264, EC 2.4.1.256). Catalysed by alpha-1,2-glucosyltransferase: alg10 (113645926).

N-glycan biosynthesis, complex type (module M00075, complete in this genome)
1) (GlcNAc)3 (Man)5 (Asn)1 => (GlcNAc)3 (Man)3 (Asn)1. G00013 + 2 H2O <=> G00014 + 2 alpha-D-Mannose (R05984, EC 3.2.1.114). Catalysed by alpha-mannosidase II: man2a2 (113660003).
2) (GlcNAc)3 (Man)3 (Asn)1 => (GlcNAc)4 (Man)3 (Asn)1. UDP-N-acetyl-D-glucosamine + G00014 <=> UDP + G00015 (R05985, EC 2.4.1.143). Catalysed by alpha-1,6-mannosyl-glycoprotein beta-1,2-N-acetylglucosaminyltransferase: mgat2 (113655655).
3) (GlcNAc)4 (Man)3 (Asn)1 => (GlcNAc)5 (Man)3 (Asn)1. UDP-N-acetyl-D-glucosamine + G00015 <=> UDP + G00019 (R05986, EC 2.4.1.144). Catalysed by beta-1,4-mannosyl-glycoprotein beta-1,4-N-acetylglucosaminyltransferase: mgat3b (113634570), mgat3a (113650583).
4) From the product of step 2: (GlcNAc)4 (Man)3 (Asn)1 => (GlcNAc)5 (Man)3 (Asn)1. UDP-N-acetyl-D-glucosamine + G00015 <=> UDP + G00020 (R05987, EC 2.4.1.145). Catalysed by alpha-1,3-mannosylglycoprotein beta-1,4-N-acetylglucosaminyltransferase A/B: zgc:154054 (113646023), mgat4b (113647809), mgat4a (113654547).
5) (GlcNAc)5 (Man)3 (Asn)1 => (GlcNAc)6 (Man)3 (Asn)1. UDP-N-acetyl-D-glucosamine + G00020 <=> UDP + G00021 (R05991, EC 2.4.1.155). Catalysed by alpha-1,3(6)-mannosylglycoprotein beta-1,6-N-acetyl-glucosaminyltransferase: mgat5 (113657033); mannosyl alpha-1,6-glycoprotein beta-1,6-N-acetyl-glucosaminyltransferase, isozyme B: 113639474, 113663648.
6) (GlcNAc)6 (Man)3 (Asn)1 => (GlcNAc)7 (Man)3 (Asn)1. UDP-N-acetyl-D-glucosamine + G00021 <=> UDP + G00022 (R05992, EC 2.4.1.201). Catalysed by alpha-1,3-mannosylglycoprotein beta-1,4-N-acetylglucosaminyltransferase C: zgc:101663 (113650708), mgat4c (113652306).
7) From the product of step 2: (GlcNAc)4 (Man)3 (Asn)1 => Core fucose. GDP-L-fucose + G00015 <=> GDP + Core fucose (R05988, EC 2.4.1.68). Catalysed by glycoprotein 6-alpha-L-fucosyltransferase: fut8a (113651143), fut8b (113655617).
8) Core fucose => (Gal)2 (GlcNAc)4 (LFuc)1 (Man)3 (Asn)1. 2 UDP-D-galactose + Core fucose <=> 2 UDP + G00017 (R05989, EC 2.4.1.38). Catalysed by beta-1,4-galactosyltransferase 1: 113635342, 113645897, 113645903; beta-1,4-galactosyltransferase 2: b4galt2 (113634533); beta-1,4-galactosyltransferase 3: si:dkey-199f5.8 (113653176), b4galt3 (113658209).
9) (Gal)2 (GlcNAc)4 (LFuc)1 (Man)3 (Asn)1 => DS 3. 2 CMP-N-acetylneuraminate + G00017 <=> 2 CMP + DS 3 (R05990, EC 2.4.3.1). Catalysed by beta-galactoside alpha-2,6-sialyltransferase (sialyltransferase 1): st6gal1 (113649250).

N-glycan precursor trimming (module M00073, complete in this genome)
1) (Glc)3 (GlcNAc)2 (Man)9 (Asn)1 => (Glc)2 (GlcNAc)2 (Man)9 (Asn)1. H2O + G00009 <=> beta-D-Glucose + G00171 (R05979, EC 3.2.1.106). Catalysed by mannosyl-oligosaccharide glucosidase: mogs (113650045).
2) (Glc)2 (GlcNAc)2 (Man)9 (Asn)1 => (Glc)1 (GlcNAc)2 (Man)9 (Asn)1. H2O + G00171 <=> D-Glucose + G00010 (R05980, EC 3.2.1.207). Catalysed by mannosyl-oligosaccharide alpha-1,3-glucosidase: ganaba (113634146), ganabb (113635647).
3) (Glc)1 (GlcNAc)2 (Man)9 (Asn)1 => (GlcNAc)2 (Man)9 (Asn)1. H2O + G00010 <=> D-Glucose + G00011 (R05981, EC 3.2.1.207). Catalysed by mannosyl-oligosaccharide alpha-1,3-glucosidase: ganaba, ganabb.
4) (GlcNAc)2 (Man)9 (Asn)1 => (GlcNAc)2 (Man)8 (Asn)1. H2O + G00011 <=> D-Mannose + G10694 (R06722, EC 3.2.1.209). Catalysed by endoplasmic reticulum Man9GlcNAc2 1,2-alpha-mannosidase: man1b1a (113640073), man1b1b (113653304).
5) (GlcNAc)2 (Man)8 (Asn)1 => (GlcNAc)2 (Man)5 (Asn)1. G10694 + 3 H2O <=> G00012 + 3 D-Mannose (R12479, EC 3.2.1.113). Catalysed by mannosyl-oligosaccharide alpha-1,2-mannosidase: man1a1 (113648287), man1a2 (113654262), 113658376.

Further reactions
  (Glc)3 (GlcNAc)2 (Man)9 (PP-Dol)1 + Protein asparagine => Dolichyl diphosphate + (Glc)3 (GlcNAc)2 (Man)9 (Asn)1. Protein asparagine + G00008 <=> Dolichyl diphosphate + G00009 (R05976, EC 2.4.99.18). Catalysed by dolichyl-diphosphooligosaccharide---protein glycosyltransferase subunit 4: ost4 (113645532); dolichyl-diphosphooligosaccharide---protein glycosyltransferase: stt3b (113644868), stt3a (113650284); dolichyl-diphosphooligosaccharide---protein glycosyltransferase subunit 1 (ribophorin I): rpn1 (113661854); dolichyl-diphosphooligosaccharide---protein glycosyltransferase subunit 2 (ribophorin II): rpn2 (113647868); dolichyl-diphosphooligosaccharide---protein glycosyltransferase subunit DAD1/OST2: 113655004; dolichyl-diphosphooligosaccharide---protein glycosyltransferase subunit DDOST/WBP1: ddost (113658355); dolichyl-diphosphooligosaccharide---protein glycosyltransferase subunit MAGT1/TUSC3: tusc3 (113635410), magt1 (113647785); oligosaccharyltransferase complex subunit OSTC: ostc (113657483); transmembrane protein 258: tmem258 (113660042); dolichyl-diphosphooligosaccharide--protein glycosyltransferase subunit KCP2: krtcap2 (113644035).
  Dolichol => Dolichyl phosphate. CTP + Dolichol <=> CDP + Dolichyl phosphate (R01018, EC 2.7.1.108). Catalysed by dolichol kinase: dolk (113633949).
  GDP-mannose + Dolichyl phosphate => Dolichyl phosphate D-mannose. GDP-mannose + Dolichyl phosphate <=> GDP + Dolichyl phosphate D-mannose (R01009, EC 2.4.1.83). Catalysed by dolichol-phosphate mannosyltransferase: dpm1 (113658169); dolichol phosphate-mannose biosynthesis regulatory protein: dpm2 (113637247); dolichol-phosphate mannosyltransferase subunit 3: dpm3 (113641355).
  (GlcNAc)2 (Man)5 (Asn)1 => (GlcNAc)3 (Man)5 (Asn)1. UDP-N-acetyl-D-glucosamine + G00012 <=> UDP + G00013 (R05983, EC 2.4.1.101). Catalysed by alpha-1,3-mannosyl-glycoprotein beta-1,2-N-acetylglucosaminyltransferase: mgat1b (113634768), mgat1a (113642678).
  Dolichyl diphosphate => Dolichyl phosphate. Dolichyl diphosphate + H2O <=> Dolichyl phosphate + Orthophosphate (R01004, EC 3.6.1.43). Catalysed by dolichyldiphosphatase: dolpp1 (113664057).
  Polyprenol => Dolichol. Dolichol + NADP+ <=> Polyprenol + NADPH + H+ (R12299, EC 1.3.1.94). Catalysed by 3-oxo-5-alpha-steroid 4-dehydrogenase 3 / polyprenol reductase: srd5a3 (113653665).
  Polyprenol => ditrans,polycis-Polyprenal. Polyprenol + NAD+ <=> ditrans,polycis-Polyprenal + NADH + H+ (R13402, EC 1.1.1.441). Catalysed by polyprenol dehydrogenase [NAD(P)H]: 113642089, dhrsx (113652583).
  ditrans,polycis-Polyprenal => Dolichal. Dolichal + NADP+ <=> ditrans,polycis-Polyprenal + NADPH + H+ (R13444, EC 1.3.1.94). Catalysed by 3-oxo-5-alpha-steroid 4-dehydrogenase 3 / polyprenol reductase: srd5a3.
  Dolichal => Dolichol. Dolichol + NADP+ <=> Dolichal + NADPH + H+ (R13403, EC 1.1.1.441). Catalysed by polyprenol dehydrogenase [NAD(P)H]: 113642089, dhrsx.

Interactions and regulation (reference wiring, genes placed by orthology)
  Key: -> activation, -| inhibition, => induced expression, =| repressed expression, --- binding, -+- dissociation, ..> indirect effect, -/- lost interaction, ... state change.
  man1b1a/man1b1b is linked to man1a1/man1a2/113658376 [MAN1A_C] (relation type not given)
  man1a1/man1a2/113658376 [MAN1A_C] is linked to mgat1b/mgat1a (relation type not given)

Other genes on the map
  st6gal2b (113634586): beta-galactoside alpha-2,6-sialyltransferase 2b [K00779; EC 2.4.3.1]
  st6gal2a (113654438): beta-galactoside alpha-2,6-sialyltransferase 2 [K00779; EC 2.4.3.1]

Modules complete in this genome
  N-glycan precursor biosynthesis (M00055)
  N-glycosylation by oligosaccharyltransferase (M00072)
  N-glycan precursor trimming (M00073)
  N-glycan biosynthesis, complex type (M00075)
